Subunit: TXNDC17
Organism: Homo sapiens

Predicted complexes listed under this subunit:
- TXNDC17, DNAI1 [hu.MAP3]